Organism: Triticum aestivum
Source: MapMan bin assignment (PLAZA 5.0)

Genes assigned to this bin (7):
LOC123075352, LOC123087316, LOC123090620, LOC123095655, LOC123148875, LOC123154111, LOC123166721

MapMan bin: Protein homeostasis > ubiquitin-proteasome system > ubiquitin-fold protein conjugation > ubiquitin conjugation (ubiquitylation) > ubiquitin-ligase E3 activities > RING-domain E3 ligase activities > E3 ubiquitin ligase (BRG)
Identifier: 19.2.2.1.4.3.11
Parent bin: Protein homeostasis > ubiquitin-proteasome system > ubiquitin-fold protein conjugation > ubiquitin conjugation (ubiquitylation) > ubiquitin-ligase E3 activities > RING-domain E3 ligase activities
